UDP-alpha-D-glucuronate biosynthesis in Alkalihalophilus marmarensis DSM 21297

Class: Nucleotide-sugar biosynthesis. Proteins placed by automatic annotation (unreviewed entries).

Sub-pathway: UDP-alpha-D-glucuronate from UDP-alpha-D-glucose
Step 1 of 1: UDP-glucose 6-dehydrogenase (EC 1.1.1.22). Genes: A33I_18295 (U6SJZ5)
  UDP-alpha-D-glucose + 2 NAD(+) + H2O = UDP-alpha-D-glucuronate + 2 NADH + 3 H(+) [RHEA:23596]
